DNA damage response > DNA damage sensing and signalling > DNA damage checkpoint activation > 9-1-1 DNA damage sensor complex > component RAD1-LIKE
Utricularia gibba, MapMan bin assignment (PLAZA 5.0)

Identifier: 14.1.3.2.2
Parent bin: DNA damage response > DNA damage sensing and signalling > DNA damage checkpoint activation > 9-1-1 DNA damage sensor complex

Genes assigned to this bin (1):
- unitig_748.g8257
